A KEGG organism pathway
Organism: Methylomonas sp. LW13 (Prokaryotes > Bacteria > other Gammaproteobacteria > Methylomonas)
Derived from the reference map by orthology, which does not show that the pathway is active here.

Reaction sequence 1:
1) 5-Phospho-alpha-D-ribose 1-diphosphate + L-Glutamine => 5-Phosphoribosylamine. 5-Phosphoribosylamine + Diphosphate + L-Glutamate <=> L-Glutamine + 5-Phospho-alpha-D-ribose 1-diphosphate + H2O (R01072, EC 2.4.2.14). Catalysed by amidophosphoribosyltransferase: U737_12390.
2) 5-Phosphoribosylamine => 5'-Phosphoribosylglycinamide. ATP + 5-Phosphoribosylamine + Glycine <=> ADP + Orthophosphate + 5'-Phosphoribosylglycinamide (R04144, EC 6.3.4.13). Catalysed by phosphoribosylamine---glycine ligase: purD (U737_18375).
3) 5'-Phosphoribosylglycinamide => 5'-Phosphoribosyl-N-formylglycinamide. Formate + ATP + 5'-Phosphoribosylglycinamide <=> ADP + Orthophosphate + 5'-Phosphoribosyl-N-formylglycinamide (R06974, EC 6.3.1.21). Catalysed by phosphoribosylglycinamide formyltransferase 2: U737_07225.
4) 5'-Phosphoribosyl-N-formylglycinamide => 2-(Formamido)-N1-(5'-phosphoribosyl)acetamidine. ATP + 5'-Phosphoribosyl-N-formylglycinamide + L-Glutamine + H2O <=> ADP + Orthophosphate + 2-(Formamido)-N1-(5'-phosphoribosyl)acetamidine + L-Glutamate (R04463, EC 6.3.5.3). Catalysed by phosphoribosylformylglycinamidine synthase: U737_14580.
5) 2-(Formamido)-N1-(5'-phosphoribosyl)acetamidine => Aminoimidazole ribotide. ATP + 2-(Formamido)-N1-(5'-phosphoribosyl)acetamidine <=> ADP + Orthophosphate + Aminoimidazole ribotide (R04208, EC 6.3.3.1). Catalysed by phosphoribosylformylglycinamidine cyclo-ligase: U737_07740.
6) Aminoimidazole ribotide => 5-Carboxyamino-1-(5-phospho-D-ribosyl)imidazole. ATP + Aminoimidazole ribotide + HCO3- <=> ADP + Orthophosphate + 5-Carboxyamino-1-(5-phospho-D-ribosyl)imidazole (R07404, EC 6.3.4.18). Catalysed by 5-(carboxyamino)imidazole ribonucleotide synthase: U737_14485.
7) 5-Carboxyamino-1-(5-phospho-D-ribosyl)imidazole <=> 1-(5-Phospho-D-ribosyl)-5-amino-4-imidazolecarboxylate (R07405, EC 5.4.99.18). Catalysed by 5-(carboxyamino)imidazole ribonucleotide mutase: purE (U737_14480).
8) 1-(5-Phospho-D-ribosyl)-5-amino-4-imidazolecarboxylate <=> 1-(5'-Phosphoribosyl)-5-amino-4-(N-succinocarboxamide)-imidazole. ATP + 1-(5-Phospho-D-ribosyl)-5-amino-4-imidazolecarboxylate + L-Aspartate <=> ADP + Orthophosphate + 1-(5'-Phosphoribosyl)-5-amino-4-(N-succinocarboxamide)-imidazole (R04591, EC 6.3.2.6). Catalysed by phosphoribosylaminoimidazole-succinocarboxamide synthase: U737_21490.
9) 1-(5'-Phosphoribosyl)-5-amino-4-(N-succinocarboxamide)-imidazole <=> 1-(5'-Phosphoribosyl)-5-amino-4-imidazolecarboxamide. 1-(5'-Phosphoribosyl)-5-amino-4-(N-succinocarboxamide)-imidazole <=> Fumarate + 1-(5'-Phosphoribosyl)-5-amino-4-imidazolecarboxamide (R04559, EC 4.3.2.2). Catalysed by adenylosuccinate lyase: U737_07520.
10) 1-(5'-Phosphoribosyl)-5-amino-4-imidazolecarboxamide => 1-(5'-Phosphoribosyl)-5-formamido-4-imidazolecarboxamide. 10-Formyltetrahydrofolate + 1-(5'-Phosphoribosyl)-5-amino-4-imidazolecarboxamide <=> Tetrahydrofolate + 1-(5'-Phosphoribosyl)-5-formamido-4-imidazolecarboxamide (R04560, EC 2.1.2.3). Catalysed by phosphoribosylaminoimidazolecarboxamide formyltransferase / IMP cyclohydrolase: purH (U737_18370).
11) 1-(5'-Phosphoribosyl)-5-formamido-4-imidazolecarboxamide <=> IMP. IMP + H2O <=> 1-(5'-Phosphoribosyl)-5-formamido-4-imidazolecarboxamide (R01127, EC 3.5.4.10). Catalysed by phosphoribosylaminoimidazolecarboxamide formyltransferase / IMP cyclohydrolase: purH.

Reaction sequence 2:
1) IMP => Xanthosine 5'-phosphate. IMP + NAD+ + H2O <=> Xanthosine 5'-phosphate + NADH + H+ (R01130, EC 1.1.1.205). Catalysed by IMP dehydrogenase: guaB (U737_23490).
2) Xanthosine 5'-phosphate => GMP. ATP + Xanthosine 5'-phosphate + Ammonia <=> AMP + Diphosphate + GMP (R01230, EC 6.3.5.2). Catalysed by GMP synthase (glutamine-hydrolysing): U737_23480. Alternatively: ATP + Xanthosine 5'-phosphate + L-Glutamine + H2O <=> AMP + Diphosphate + GMP + L-Glutamate (R01231, EC 6.3.5.2). Catalysed by GMP synthase (glutamine-hydrolysing): U737_23480.
3) GMP <=> GDP. ATP + GMP <=> ADP + GDP (R00332, EC 2.7.4.8). Catalysed by guanylate kinase: U737_24100.
4) GDP <=> GTP. ATP + GDP <=> ADP + GTP (R00330, EC 2.7.4.6). Catalysed by nucleoside-diphosphate kinase: U737_17600.

Reaction sequence 3:
1) IMP => N6-(1,2-Dicarboxyethyl)-AMP. GTP + IMP + L-Aspartate <=> GDP + Orthophosphate + N6-(1,2-Dicarboxyethyl)-AMP (R01135, EC 6.3.4.4). Catalysed by adenylosuccinate synthase: U737_07920.
2) N6-(1,2-Dicarboxyethyl)-AMP => AMP. N6-(1,2-Dicarboxyethyl)-AMP <=> Fumarate + AMP (R01083, EC 4.3.2.2). Catalysed by adenylosuccinate lyase: U737_07520.
3) AMP <=> ADP. ATP + AMP <=> 2 ADP (R00127, EC 2.7.4.3). Catalysed by adenylate kinase: U737_19835.
4) ADP <=> ATP. ATP + NDP <=> ADP + Nucleoside triphosphate (R00331, EC 2.7.4.6). Catalysed by nucleoside-diphosphate kinase: U737_17600.

Reaction sequence 4:
1) ADP => dADP. dADP + Thioredoxin disulfide + H2O <=> Thioredoxin + ADP (R02017, EC 1.17.4.1). Catalysed by ribonucleoside-diphosphate reductase alpha chain: U737_15380.
2) dADP <=> dATP. ATP + dADP <=> ADP + dATP (R01137, EC 2.7.4.6). Catalysed by nucleoside-diphosphate kinase: U737_17600.
3) New starting compound: GDP => dGDP. dGDP + Thioredoxin disulfide + H2O <=> GDP + Thioredoxin (R02019, EC 1.17.4.1). Catalysed by ribonucleoside-diphosphate reductase alpha chain: U737_15380.
4) dGDP <=> dGTP. ATP + dGDP <=> ADP + dGTP (R01857, EC 2.7.4.6). Catalysed by nucleoside-diphosphate kinase: U737_17600.
5) New starting compound: CDP => dCDP. dCDP + Thioredoxin disulfide + H2O <=> Thioredoxin + CDP (R02024, EC 1.17.4.1). Catalysed by ribonucleoside-diphosphate reductase alpha chain: U737_15380.
6) dCDP => dCTP. ATP + dCDP <=> ADP + dCTP (R02326, EC 2.7.4.6). Catalysed by nucleoside-diphosphate kinase: U737_17600.
7) New starting compound: UDP => dUDP. dUDP + Thioredoxin disulfide + H2O <=> Thioredoxin + UDP (R02018, EC 1.17.4.1). Catalysed by ribonucleoside-diphosphate reductase alpha chain: U737_15380.
8) dUDP => dUTP. ATP + dUDP <=> ADP + dUTP (R02331, EC 2.7.4.6). Catalysed by nucleoside-diphosphate kinase: U737_17600.

Reaction sequence 5 (genes listed for only part of it):
1) AMP => IMP. Reaction R00181. No gene is listed for this step.
2) IMP => Inosine. IMP + H2O <=> Inosine + Orthophosphate (R01126, EC 3.1.3.5, 3.1.3.-). Catalysed by 5'-nucleotidase: U737_05815, U737_06905; 5'/3'-nucleotidase: surE (U737_04460); GMP/IMP 5'-nucleotidase: U737_00280.
3) From the substrate of step 1: AMP => Adenosine. AMP + H2O <=> Adenosine + Orthophosphate (R00183, EC 3.1.3.5). Catalysed by 5'-nucleotidase: U737_05815, U737_06905; 5'/3'-nucleotidase: surE.
4) Adenosine => Inosine. Adenosine + H2O <=> Inosine + Ammonia (R01560, EC 3.5.4.4). Catalysed by purine-nucleoside/S-methyl-5'-thioadenosine phosphorylase / adenosine deaminase: pgeF (U737_23060).
5) Inosine <=> Hypoxanthine. Inosine + Orthophosphate <=> Hypoxanthine + alpha-D-Ribose 1-phosphate (R01863, EC 2.4.2.1). Catalysed by purine-nucleoside/S-methyl-5'-thioadenosine phosphorylase / adenosine deaminase: pgeF; purine/pyrimidine-nucleoside phosphorylase: U737_08890.
6) Hypoxanthine => Xanthine. Reaction R01768 or R01769. No gene is listed for this step.
7) Xanthine => Urate. Reaction R02103 or R02107. No gene is listed for this step.

Reaction sequence 6 (genes listed for only part of it):
1) GMP => Guanosine. GMP + H2O <=> Guanosine + Orthophosphate (R01227, EC 3.1.3.5, 3.1.3.-). Catalysed by 5'-nucleotidase: U737_05815, U737_06905; 5'/3'-nucleotidase: surE; GMP/IMP 5'-nucleotidase: U737_00280.
2) Guanosine <=> Guanine. Guanosine + Orthophosphate <=> Guanine + alpha-D-Ribose 1-phosphate (R02147, EC 2.4.2.1). Catalysed by purine-nucleoside/S-methyl-5'-thioadenosine phosphorylase / adenosine deaminase: pgeF; purine/pyrimidine-nucleoside phosphorylase: U737_08890.
3) Guanine => Xanthine. Guanine + H2O <=> Xanthine + Ammonia (R01676, EC 3.5.4.3). Catalysed by guanine deaminase: U737_19290.
4) Xanthine => Urate. Reaction R02103 or R02107. No gene is listed for this step.

Further reactions:
  D-Ribose 5-phosphate => 5-Phospho-alpha-D-ribose 1-diphosphate. ATP + D-Ribose 5-phosphate <=> AMP + 5-Phospho-alpha-D-ribose 1-diphosphate (R01049, EC 2.7.6.1). Catalysed by ribose-phosphate pyrophosphokinase: U737_04200.
  1-(5'-Phosphoribosyl)-5-amino-4-imidazolecarboxamide <=> 5-Amino-4-imidazolecarboxyamide. 1-(5'-Phosphoribosyl)-5-amino-4-imidazolecarboxamide + Diphosphate <=> 5-Amino-4-imidazolecarboxyamide + 5-Phospho-alpha-D-ribose 1-diphosphate (R04378, EC 2.4.2.7). Catalysed by adenine phosphoribosyltransferase: U737_05075.
  Hypoxanthine => IMP. IMP + Diphosphate <=> Hypoxanthine + 5-Phospho-alpha-D-ribose 1-diphosphate (R01132, EC 2.4.2.8). Catalysed by hypoxanthine phosphoribosyltransferase: U737_09920.
  dAMP <=> dADP. ATP + dAMP <=> ADP + dADP (R01547, EC 2.7.4.3). Catalysed by adenylate kinase: U737_19835.
  dAMP <=> Deoxyadenosine. dAMP + H2O <=> Deoxyadenosine + Orthophosphate (R02088, EC 3.1.3.5, 3.1.3.89). Catalysed by 5'-nucleotidase: U737_05815, U737_06905; 5'/3'-nucleotidase: surE; 5'-deoxynucleotidase: U737_03135, U737_23360.
  AMP <=> Adenine. AMP + Diphosphate <=> Adenine + 5-Phospho-alpha-D-ribose 1-diphosphate (R00190, EC 2.4.2.7). Catalysed by adenine phosphoribosyltransferase: U737_05075.
  Adenosine <=> AMP. ATP + Adenosine <=> ADP + AMP (R00185, EC 2.7.1.20). Catalysed by adenosine kinase: U737_20950.
  Adenosine <=> Adenine. Adenosine + Orthophosphate <=> Adenine + alpha-D-Ribose 1-phosphate (R01561, EC 2.4.2.1). Catalysed by purine-nucleoside/S-methyl-5'-thioadenosine phosphorylase / adenosine deaminase: pgeF; purine/pyrimidine-nucleoside phosphorylase: U737_08890.
  Xanthine => Xanthosine 5'-phosphate. Xanthosine 5'-phosphate + Diphosphate <=> Xanthine + 5-Phospho-alpha-D-ribose 1-diphosphate (R02142, EC 2.4.2.8). Catalysed by hypoxanthine phosphoribosyltransferase: U737_09920.
  Xanthosine 5'-phosphate => Xanthosine. Xanthosine 5'-phosphate + H2O <=> Xanthosine + Orthophosphate (R02719, EC 3.1.3.5). Catalysed by 5'-nucleotidase: U737_05815, U737_06905; 5'/3'-nucleotidase: surE.
  Xanthosine <=> Xanthine. Xanthosine + Orthophosphate <=> Xanthine + alpha-D-Ribose 1-phosphate (R02297, EC 2.4.2.1). Catalysed by purine/pyrimidine-nucleoside phosphorylase: U737_08890.
  Urea => HCO3- + Ammonia. Urea + 2 H2O <=> HCO3- + 2 Ammonia (R13420, EC 3.5.1.5). Catalysed by urease subunit alpha: ureC (U737_07075); urease subunit beta: U737_07080; urease subunit gamma: ureA (U737_07085).
  P1,P4-Bis(5'-adenosyl)tetraphosphate => ADP. P1,P4-Bis(5'-adenosyl)tetraphosphate + H2O <=> 2 ADP (R00125, EC 3.6.1.41). Catalysed by bis(5'-nucleosyl)-tetraphosphatase (symmetrical): U737_01320, U737_21085.
  ATP => AMP. ATP + H2O <=> AMP + Diphosphate (R00087, EC 3.6.1.9). Catalysed by nucleoside triphosphate diphosphatase: U737_20945.
  ATP => 3',5'-Cyclic AMP. ATP <=> 3',5'-Cyclic AMP + Diphosphate (R00089, EC 4.6.1.1). Catalysed by adenylate cyclase: U737_13650; adenylate cyclase, class 1: U737_13845.
  3',5'-Cyclic AMP => AMP. 3',5'-Cyclic AMP + H2O <=> AMP (R00191, EC 3.1.4.53). Catalysed by 3',5'-cyclic-AMP phosphodiesterase: U737_08105.
  Guanine => GMP. GMP + Diphosphate <=> Guanine + 5-Phospho-alpha-D-ribose 1-diphosphate (R01229, EC 2.4.2.8). Catalysed by hypoxanthine phosphoribosyltransferase: U737_09920.
  dGTP => dGMP. dGTP + H2O <=> dGMP + Diphosphate (R01855, EC 3.6.1.-). Catalysed by XTP/dITP diphosphohydrolase: rdgB (U737_00420).
  dGMP <=> Deoxyguanosine. dGMP + H2O <=> Deoxyguanosine + Orthophosphate (R01968, EC 3.1.3.5, 3.1.3.89). Catalysed by 5'-nucleotidase: U737_05815, U737_06905; 5'/3'-nucleotidase: surE; 5'-deoxynucleotidase: U737_03135, U737_23360.
  dGMP <=> dGDP. ATP + dGMP <=> ADP + dGDP (R02090, EC 2.7.4.8). Catalysed by guanylate kinase: U737_24100.
  N6-Succino-2-amino-2'-deoxyadenylate => dZMP. N6-Succino-2-amino-2'-deoxyadenylate <=> dZMP + Fumarate (R12851, EC 4.3.2.2). Catalysed by adenylosuccinate lyase: U737_07520.
  dZMP => dZDP. dZMP + ATP <=> dZDP + ADP (R12852, EC 2.7.4.8). Catalysed by guanylate kinase: U737_24100.
  dZDP => dZTP. dZDP + ATP <=> dZTP + ADP (R12853, EC 2.7.4.6). Catalysed by nucleoside-diphosphate kinase: U737_17600.
  GTP => GMP. GTP + H2O <=> GMP + Diphosphate (R00426, EC 3.6.1.9). Catalysed by nucleoside triphosphate diphosphatase: U737_20945.
  GTP => Guanosine 3'-diphosphate 5'-triphosphate. ATP + GTP <=> AMP + Guanosine 3'-diphosphate 5'-triphosphate (R00429, EC 2.7.6.5). Catalysed by GTP pyrophosphokinase: U737_07560; GTP diphosphokinase / guanosine-3',5'-bis(diphosphate) 3'-diphosphatase: U737_10115.
  Guanosine 3'-diphosphate 5'-triphosphate <=> Guanosine 3',5'-bis(diphosphate). Guanosine 3'-diphosphate 5'-triphosphate + H2O <=> Guanosine 3',5'-bis(diphosphate) + Orthophosphate (R03409, EC 3.6.1.11, 3.6.1.40). Catalysed by exopolyphosphatase / guanosine-5'-triphosphate,3'-diphosphate pyrophosphatase: ppx (U737_11355).
  Guanosine 3',5'-bis(diphosphate) <=> GDP. Guanosine 3',5'-bis(diphosphate) + H2O <=> GDP + Diphosphate (R00336, EC 3.1.7.2). Catalysed by GTP diphosphokinase / guanosine-3',5'-bis(diphosphate) 3'-diphosphatase: U737_10115.
  GTP => 3',5'-Cyclic GMP. GTP <=> 3',5'-Cyclic GMP + Diphosphate (R00434, EC 4.6.1.1). Catalysed by adenylate cyclase: U737_13650; adenylate cyclase, class 1: U737_13845.
  IDP <=> ITP. ATP + IDP <=> ADP + ITP (R00722, EC 2.7.4.6). Catalysed by nucleoside-diphosphate kinase: U737_17600.
  ITP => IMP. ITP + H2O <=> IMP + Diphosphate (R00720, EC 3.6.1.66). Catalysed by XTP/dITP diphosphohydrolase: rdgB; nucleoside triphosphate diphosphatase: U737_20945.
  ADP-ribose => D-Ribose 5-phosphate. ADP-ribose + H2O <=> AMP + D-Ribose 5-phosphate (R01054, EC 3.6.1.13, 3.6.1.-). Catalysed by ADP-ribose diphosphatase: U737_03425, U737_05375; ADP compounds hydrolase: nudE (U737_00270).
  alpha-D-Ribose 1-phosphate <=> D-Ribose 5-phosphate (R01057, EC 5.4.2.2). Catalysed by phosphoglucomutase: U737_01165; phosphomannomutase / phosphoglucomutase: U737_20670.
  XTP => Xanthosine 5'-phosphate. XTP + H2O <=> Xanthosine 5'-phosphate + Diphosphate (R02720, EC 3.6.1.66). Catalysed by XTP/dITP diphosphohydrolase: rdgB.
  dIDP <=> dITP. ATP + dIDP <=> ADP + dITP (R03530, EC 2.7.4.6). Catalysed by nucleoside-diphosphate kinase: U737_17600.
  dITP => 2'-Deoxyinosine 5'-phosphate. dITP + H2O <=> 2'-Deoxyinosine 5'-phosphate + Diphosphate (R03531, EC 3.6.1.66). Catalysed by XTP/dITP diphosphohydrolase: rdgB.
  3'-AMP => Adenosine. 3'-AMP + H2O <=> Adenosine + Orthophosphate (R01562, EC 3.1.3.6). Catalysed by 5'/3'-nucleotidase: surE.
  Guanosine 3'-phosphate => Guanosine. Guanosine 3'-phosphate + H2O <=> Guanosine + Orthophosphate (R02148, EC 3.1.3.6). Catalysed by 5'/3'-nucleotidase: surE.
  Sulfate => Adenylyl sulfate. ATP + Sulfate <=> Diphosphate + Adenylyl sulfate (R00529, EC 2.7.7.4). Catalysed by sulfate adenylyltransferase subunit 1: cysN (U737_03715); sulfate adenylyltransferase subunit 2: cysD (U737_03735).
  Adenylyl sulfate => 3'-Phosphoadenylyl sulfate. ATP + Adenylyl sulfate <=> ADP + 3'-Phosphoadenylyl sulfate (R00509, EC 2.7.1.25). Catalysed by adenylylsulfate kinase: cysC (U737_18355).

Name of this pathway: Purine metabolism - Methylomonas sp. LW13
KEGG pathway metl00230
Class: Metabolism > Nucleotide metabolism

Modules complete in this genome:
  De novo purine biosynthesis, PRPP + glutamine => IMP (M00048)
  Adenine ribonucleotide biosynthesis, IMP => ADP,ATP (M00049)
  Guanine ribonucleotide biosynthesis, IMP => GDP,GTP (M00050)
  PRPP biosynthesis, ribose-5P => PRPP (M00005)
